G1 phase

Organism: Cannabis sativa
Source: Plant Reactome R-CSC-9640760

Inferred computationally, by protein orthology, from the curated rice pathway; names of forms and residue numbers follow that pathway's proteins.

Part of: Mitosis

Steps (the source gives no order; links and order are inferred where one step's product is used by another):

(1) Activation of CDK-activating kinase
Equation: LOC115719456 + LOC115719731 → CAK:CycH-1
Takes place in: nucleoplasm
Where:
  CAK:CycH-1 = complex of LOC115719456, LOC115719731
Leads to: step 3

(2) Formation of partially active CDKA:CycD complex
Equation: Homologues of CDKA-1 + CycD → CDKA:CycD
Takes place in: nucleoplasm
Where:
  Homologues of CDKA-1 = any of LOC115714220, LOC115708347
  CycD = any of evm.TU.04.154, Homologues of CycD3-2, Homologues of CycD4-1
  Homologues of CycD3-2 = any of evm.TU.01.278, evm.TU.01.87, LOC115702731, evm.TU.01.1695
  Homologues of CycD4-1 = any of LOC115714274, LOC115711305
  CDKA:CycD = complex of Homologues of CDKA-1, CycD
Leads to: step 3, step 4

(3) Formation of active Phospho-CDKA:CycD complex
Equation: CDKA:CycD + ATP → Phospho-CDKA:CycD + ADP
Takes place in: nucleoplasm
Enzyme or catalyst: CAK:CycH-1, cyclin-dependent protein serine/threonine kinase activity (EC 2.7.11.22)
Where:
  Phospho-CDKA:CycD = complex of CycD, Homologues of Phospho-CDKA-1
  Homologues of Phospho-CDKA-1 = any of phospho-evm.TU.04.1006 (LOC115714220), phospho-evm.TU.01.1335 (LOC115708347)
  phospho-evm.TU.04.1006 (LOC115714220): with phosphorylated residue
  phospho-evm.TU.01.1335 (LOC115708347): with phosphorylated residue

(4) Inactivation of CDKA:CycD complex by binding of CDK inhibitors
Equation: evm.TU.04.2270 + CDKA:CycD → CDKA:CycD:KRP
Takes place in: nucleoplasm
Where:
  CDKA:CycD:KRP = complex of evm.TU.04.2270, CDKA:CycD

Participating genes (12): LOC115702731, LOC115708347, LOC115711305, LOC115714220, LOC115714274, LOC115719456, LOC115719731, evm.TU.01.1695, evm.TU.01.278, evm.TU.01.87, evm.TU.04.154, evm.TU.04.2270